Pathway: Carbon fixation in photosynthetic organisms - Paracoccus seriniphilus
KEGG pathway psew00710
Organism: Paracoccus seriniphilus (Prokaryotes > Bacteria > Alphaproteobacteria > Paracoccus)
The steps and any description are KEGG's general ones. This genome's genes are matched to them by orthology.
Class: Metabolism > Energy metabolism

[CAM (Crassulacean acid metabolism), light (module M00169, complete in this genome)]
Step 1: (S)-Malate <=> Pyruvate + CO2. (S)-Malate + NADP+ <=> Pyruvate + CO2 + NADPH + H+ (R00216, EC 1.1.1.40). Catalysed by malate dehydrogenase (oxaloacetate-decarboxylating)(NADP+): JHW44_01205, JHW44_09120.
Step 2: Pyruvate => Phosphoenolpyruvate. ATP + Pyruvate + Orthophosphate <=> AMP + Phosphoenolpyruvate + Diphosphate (R00206, EC 2.7.9.1). Catalysed by pyruvate, orthophosphate dikinase: JHW44_08125.

[Reductive pentose phosphate cycle (Calvin cycle) (module M00165, partly present)]
Step 1: CO2 + D-Ribulose 1,5-bisphosphate => 3-Phospho-D-glycerate. Reaction R00024. No gene is listed for this step.
Step 2: 3-Phospho-D-glycerate => 3-Phospho-D-glyceroyl phosphate. ATP + 3-Phospho-D-glycerate <=> ADP + 3-Phospho-D-glyceroyl phosphate (R01512, EC 2.7.2.3). Catalysed by phosphoglycerate kinase: JHW44_08110.
Step 3: 3-Phospho-D-glyceroyl phosphate => D-Glyceraldehyde 3-phosphate. D-Glyceraldehyde 3-phosphate + Orthophosphate + NAD+ <=> 3-Phospho-D-glyceroyl phosphate + NADH + H+ (R01061, EC 1.2.1.12). Catalysed by glyceraldehyde 3-phosphate dehydrogenase (phosphorylating): gap (JHW44_06820).
Step 4: D-Glyceraldehyde 3-phosphate <=> Glycerone phosphate (R01015, EC 5.3.1.1). Catalysed by triosephosphate isomerase (TIM): JHW44_06200.
Step 5: D-Glyceraldehyde 3-phosphate + Glycerone phosphate => D-Fructose 1,6-bisphosphate. D-Fructose 1,6-bisphosphate <=> Glycerone phosphate + D-Glyceraldehyde 3-phosphate (R01068, EC 4.1.2.13). Catalysed by fructose-bisphosphate aldolase, class II: JHW44_06630, JHW44_18120; fructose-bisphosphate aldolase, class I: JHW44_08105.
Step 6: D-Fructose 1,6-bisphosphate => D-Fructose 6-phosphate. D-Fructose 1,6-bisphosphate + H2O <=> D-Fructose 6-phosphate + Orthophosphate (R00762, EC 3.1.3.11). Catalysed by fructose-1,6-bisphosphatase I: JHW44_18115; fructose-1,6-bisphosphatase II / sedoheptulose-1,7-bisphosphatase: glpX (JHW44_11835).
Step 7: D-Fructose 6-phosphate + D-Glyceraldehyde 3-phosphate <=> D-Erythrose 4-phosphate + D-Xylulose 5-phosphate (R01067, EC 2.2.1.1). Catalysed by transketolase: tkt (JHW44_09080), JHW44_20010, JHW44_20015.
Step 8: D-Erythrose 4-phosphate + Glycerone phosphate => Sedoheptulose 1,7-bisphosphate. Sedoheptulose 1,7-bisphosphate <=> Glycerone phosphate + D-Erythrose 4-phosphate (R01829, EC 4.1.2.13). Catalysed by fructose-bisphosphate aldolase, class II: JHW44_06630, JHW44_18120; fructose-bisphosphate aldolase, class I: JHW44_08105.
Step 9: From the product of step 7: D-Erythrose 4-phosphate + D-Fructose 6-phosphate => Sedoheptulose 7-phosphate + D-Glyceraldehyde 3-phosphate. Sedoheptulose 7-phosphate + D-Glyceraldehyde 3-phosphate <=> D-Erythrose 4-phosphate + D-Fructose 6-phosphate (R08575, EC 2.2.1.2). Catalysed by transaldolase: fsa (JHW44_02145).
Step 10: From the product of step 8: Sedoheptulose 1,7-bisphosphate => Sedoheptulose 7-phosphate. Sedoheptulose 1,7-bisphosphate + H2O <=> Sedoheptulose 7-phosphate + Orthophosphate (R01845, EC 3.1.3.11, 3.1.3.37). Catalysed by fructose-1,6-bisphosphatase II / sedoheptulose-1,7-bisphosphatase: glpX.
Step 11: Sedoheptulose 7-phosphate + D-Glyceraldehyde 3-phosphate <=> D-Ribose 5-phosphate + D-Xylulose 5-phosphate (R01641, EC 2.2.1.1). Catalysed by transketolase: tkt, JHW44_20010, JHW44_20015.
Step 12: D-Ribose 5-phosphate <=> D-Ribulose 5-phosphate (R01056, EC 5.3.1.6). Catalysed by ribose 5-phosphate isomerase A: rpiA (JHW44_06245).
Step 13: From the product of step 11: D-Xylulose 5-phosphate => D-Ribulose 5-phosphate. D-Ribulose 5-phosphate <=> D-Xylulose 5-phosphate (R01529, EC 5.1.3.1). Catalysed by ribulose-phosphate 3-epimerase: JHW44_13440.
Step 14: D-Ribulose 5-phosphate => D-Ribulose 1,5-bisphosphate. Reaction R01523. No gene is listed for this step.

[Further reactions]
  Oxaloacetate => (S)-Malate. (S)-Malate + NAD+ <=> Oxaloacetate + NADH + H+ (R00342, EC 1.1.1.37). Catalysed by malate dehydrogenase: mdh (JHW44_08050).
  Oxaloacetate => Phosphoenolpyruvate. ATP + Oxaloacetate <=> ADP + Phosphoenolpyruvate + CO2 (R00341, EC 4.1.1.49). Catalysed by phosphoenolpyruvate carboxykinase (ATP): JHW44_02995.

[Compounds on the reference map, across all species]
H2O; CO2; Pyruvate; Oxaloacetate; L-Alanine; L-Aspartate; Phosphoenolpyruvate; D-Fructose 6-phosphate; Glycerone phosphate; D-Ribose 5-phosphate; D-Glyceraldehyde 3-phosphate; (S)-Malate; 3-Phospho-D-glycerate; D-Ribulose 5-phosphate; D-Xylulose 5-phosphate; 3-Phospho-D-glyceroyl phosphate; D-Erythrose 4-phosphate; D-Fructose 1,6-bisphosphate; Sedoheptulose 1,7-bisphosphate; D-Ribulose 1,5-bisphosphate; Sedoheptulose 7-phosphate

[Modules complete in this genome]
  CAM (Crassulacean acid metabolism), light (M00169)

[Related pathways]
  Glycolysis / Gluconeogenesis; Phenylalanine, tyrosine and tryptophan biosynthesis; Glyoxylate and dicarboxylate metabolism; Other carbon fixation pathways
